Lactobacillus helsingborgensis strain Bma5 (Tjmoutinho/Lactobacillus): Glutathione metabolism
Organism: Lactobacillus helsingborgensis
3 reactions and 3 genes.
The model file names no subsystems; reactions are grouped by the subsystem or pathway that their identifiers have in BiGG, VMH, KEGG or MetaCyc, so a group may be only a fragment of its pathway.

reaction | equation | compartment | EC | gene rule | PMID
L-cysteinylglycine dipeptidase | H2O + Cys-Gly ⇌ Glycine + L-Cysteine | cytosol | 3.4.11.1, 3.4.11.2, 3.4.11.23 | 1218494_._3_._peg_._668 or 1218494_._3_._peg_._1213 | -
glutathione gamma-glutamylaminopeptidase | L-Glutamate + Cys-Gly → H2O + GSH | cytosol | 2.3.2.2, 3.4.19.13 | - | -
Thiosulfate:thiol sulfurtransferase | 2 GSH + H2S2O3 ⇌ H+ + Sulfite + Oxidized glutathione + H2S | cytosol | 2.8.1.3 | 1218494_._3_._peg_._907 | -